Organism: Salvia bowleyana
Source: MapMan bin assignment (PLAZA 5.0)

Genes assigned to this bin (9):
SalBow4G0087, SalBow3G1462, SalBow4G1381, SalBow8G0338, SalBow7G1997, SalBow2G2580, SalBow6G6499, SalBow8G0503, SalBow3G1015

MapMan bin: Phytohormone action > auxin > biosynthesis > indole-3-pyruvic acid (IPyA) pathway > flavin-dependent monooxygenase (YUCCA)
Identifier: 11.2.1.1.2
Parent bin: Phytohormone action > auxin > biosynthesis > indole-3-pyruvic acid (IPyA) pathway
